Folate transport and metabolism - Fenollaria massiliensis
KEGG pathway fms04981
Organism: Fenollaria massiliensis (Prokaryotes > Bacteria > Clostridia > Fenollaria)
Derived from the reference map by orthology, which does not show that the pathway is active here.
Only part of this genome's gene assignments is listed here.
Class: Organismal Systems > Digestive system

[Genes]
- M1R53_02185: dihydrofolate reductase [K00287; EC 1.5.1.3]
- M1R53_02950: serine hydroxymethyltransferase [K00600; EC 2.1.2.1]
- M1R53_04365: 5-formyltetrahydrofolate cyclo-ligase [K01934; EC 6.3.3.2]
